One subsystem of 684066.8 (emmamglass/ProbioticsAndWomensHealth), a genome-scale metabolic model of Streptococcus lactarius: 55 reactions and 53 genes.
The model file names no subsystems; reactions are grouped by the subsystem or pathway that their identifiers have in BiGG, VMH, KEGG or MetaCyc, so a group may be only a fragment of its pathway.
Gene identifiers with a prefix, such as ntr:B0W44_04475, appear to be sequence matches in KEGG and can belong to other species.

- dUTP + H2O -> dUMP + PPi + 2 H+ in the cytosol. Dutp Pyrophosphatase (EC 3.6.1.19, 3.6.1.23), encoded by ntr:B0W44_04475 or scf:Spaf_1947 or pbq:C3V37_07720 or scp:HMPREF0833_11032 or htq:FRZ44_51300.
- ATP + H+ + dUMP <-> ADP + dUDP in the cytosol. ATP:dUMP phosphotransferase (EC 2.7.4.4, 2.7.4.9), encoded by plan:A1s21148_00165 or scf:Spaf_1536.
- UDP + trdrd <-> dUDP + trdox + H2O in the cytosol. 2'-Deoxyuridine 5'-diphosphate:oxidized-thioredoxin (EC 1.17.4.1), encoded by acu:Atc_2530 or jpo:G7058_09485 or sip:N597_02715 or abi:Aboo_1160 or scp:HMPREF0833_10199.
- Uridine + dUTP <-> H+ + UMP + dUDP in the cytosol. dUTP:uridine 5'-phosphotransferase (EC 2.7.1.48), encoded by sor:SOR_1781 or scp:HMPREF0833_10768.
- ATP + H+ + UMP <-> ADP + UDP in the cytosol. Ump Kinase (EC 2.7.4.14, 2.7.4.22, 2.7.4.4), encoded by scf:Spaf_0838 or scp:HMPREF0833_10939.
- H2O + UMP -> Phosphate + Uridine in the cytosol. Rxnqt-4150 (EC 3.1.3.5), encoded by scf:Spaf_1712 or bih:BIP78_1623.
- Uridine + Phosphate <-> Uracil + Ribose 1-phosphate in the cytosol. Uridine:Phosphate Alpha-D-Ribosyltransferase (EC 2.4.2.2, 2.4.2.3), encoded by scf:Spaf_1222 or spoa:EQM13_03920.
- Deoxyuridine + Phosphate <-> Uracil + deoxyribose-1-phosphate in the cytosol. deoxyuridine:orthophosphate 2-deoxy-D-ribosyltransferase (EC 2.4.2.1, 2.4.2.23, 2.4.2.3), encoded by ssa:SSA_2046 or scf:Spaf_1222 or spoa:EQM13_03920 or scp:HMPREF0833_10408 or scp:HMPREF0833_10411.
- PRPP + Uracil -> PPi + UMP + H+ in the cytosol. UMP diphosphorylase (EC 2.4.2.9), encoded by scp:HMPREF0833_10611 or stc:str0523 or sip:N597_06655.
- ITP + Uridine <-> H+ + IDP + UMP in the cytosol. ITP:uridine 5'-phosphotransferase (EC 2.7.1.48), encoded by sor:SOR_1781 or scp:HMPREF0833_10768.
- ITP + Cytidine <-> CMP + H+ + IDP in the cytosol. ITP:cytidine 5'-phosphotransferase (EC 2.7.1.48), encoded by sor:SOR_1781 or scp:HMPREF0833_10768.
- dGTP + Uridine <-> H+ + UMP + dGDP in the cytosol. dGTP:uridine 5'-phosphotransferase (EC 2.7.1.48), encoded by sor:SOR_1781 or scp:HMPREF0833_10768.
- GTP + Uridine <-> GDP + H+ + UMP in the cytosol. GTP:uridine 5'-phosphotransferase (EC 2.7.1.48), encoded by sor:SOR_1781 or scp:HMPREF0833_10768.
- UTP + Uridine <-> UDP + H+ + UMP in the cytosol. UTP:uridine 5'-phosphotransferase (EC 2.7.1.48), encoded by sor:SOR_1781 or scp:HMPREF0833_10768.
- Uridine + dCTP <-> H+ + UMP + dCDP in the cytosol. dCTP:uridine 5'-phosphotransferase (EC 2.7.1.48), encoded by sor:SOR_1781 or scp:HMPREF0833_10768.
- Uridine + TTP <-> H+ + UMP + dTDP in the cytosol. dTTP:uridine 5'-phosphotransferase (EC 2.7.1.48), encoded by sor:SOR_1781 or scp:HMPREF0833_10768.
- ATP + Uridine <-> ADP + H+ + UMP in the cytosol. ATP:uridine 5'-phosphotransferase (EC 2.7.1.48), encoded by sor:SOR_1781 or scp:HMPREF0833_10768.
- dATP + Uridine <-> H+ + UMP + dADP in the cytosol. dATP:uridine 5'-phosphotransferase (EC 2.7.1.48), encoded by sor:SOR_1781 or scp:HMPREF0833_10768.
- dATP + Cytidine <-> CMP + H+ + dADP in the cytosol. dATP:cytidine 5'-phosphotransferase (EC 2.7.1.48), encoded by sor:SOR_1781 or scp:HMPREF0833_10768.
- dTMP + ATP + H+ <-> dTDP + ADP in the cytosol. Thymidylate Kinase (EC 2.7.4.12, 2.7.4.13, 2.7.4.9), encoded by plan:A1s21148_00165 or scf:Spaf_1536.
- TTP + Cytidine <-> CMP + H+ + dTDP in the cytosol. dTTP:cytidine 5'-phosphotransferase (EC 2.7.1.48), encoded by sor:SOR_1781 or scp:HMPREF0833_10768.
- CDP + trdrd <-> dCDP + H2O + trdox in the cytosol. 2'-Deoxycytidine diphosphate:oxidized-thioredoxin 2'-oxidoreductase (EC 1.17.4.1), encoded by acu:Atc_2530 or jpo:G7058_09485 or sip:N597_02715 or abi:Aboo_1160 or scp:HMPREF0833_10199.
- dCMP + ATP + H+ <-> ADP + dCDP in the cytosol. Cytidylate Kinase (EC 2.7.4.14, 2.7.4.25), encoded by scf:Spaf_0838.
- H2O + dCDP -> Phosphate + 2 H+ + dCMP in the cytosol. dCDP nucleotidohydrolase (EC 3.6.1.12, 3.6.1.6), encoded by kqi:F1D05_37575.
- H2O + H+ + dCMP <-> NH3 + dUMP in the cytosol. Dcmp Aminohydrolase (EC 3.5.4.12), encoded by scp:HMPREF0833_10309.
- H2O + dUMP -> Phosphate + Deoxyuridine in the cytosol. 5'-Nucleotidase (Dump) (EC 3.1.3.5), encoded by scf:Spaf_1712 or bih:BIP78_1623.
- H2O + H+ + Deoxycytidine <-> NH3 + Deoxyuridine in the cytosol. Deoxycytidine aminohydrolase (EC 3.5.4.14, 3.5.4.5), encoded by sagp:V193_04415 or scp:HMPREF0833_10656.
- ATP + Deoxyuridine <-> ADP + H+ + dUMP in the cytosol. ATP:deoxyuridine 5'-phosphotransferase (EC 2.7.1.21), encoded by scp:HMPREF0833_10488.
- 5-10-Methylenetetrahydrofolate + dUMP -> dTMP + Dihydrofolate in the cytosol. 5,10-Methylenetetrahydrofolate:dUMP C-methyltransferase (EC 2.1.1.45), encoded by scp:HMPREF0833_10582.
- H2O + dTMP -> Phosphate + Thymidine in the cytosol. 5'-nucleotidase (dTMP) (EC 3.1.3.35, 3.1.3.5), encoded by scf:Spaf_1712 or bih:BIP78_1623.
- Thymidine + Phosphate <-> Thymine + deoxyribose-1-phosphate in the cytosol. Thymidine:Phosphate Deoxy-Alpha-D-Ribosyltransferase (EC 2.4.2.2, 2.4.2.4), encoded by scf:Spaf_1222.
- Thymidine + ATP <-> dTMP + ADP + H+ in the cytosol. ATP:thymidine 5'-phosphotransferase (EC 2.7.1.21), encoded by scp:HMPREF0833_10488.
- H2O + dCMP -> Deoxycytidine + Phosphate in the cytosol. 5'-Nucleotidase (Dcmp) (EC 3.1.3.-, 3.1.3.5), encoded by scf:Spaf_1712 or bih:BIP78_1623.
- dCTP + Cytidine <-> CMP + H+ + dCDP in the cytosol. dCTP:cytidine 5'-phosphotransferase (EC 2.7.1.48), encoded by sor:SOR_1781 or scp:HMPREF0833_10768.
- NADPH + H+ + trdox <-> NADP + trdrd in the cytosol. Thioredoxin Reductase (Nadph) (EC 1.6.4.5, 1.8.1.9), encoded by scp:HMPREF0833_11996 or elt:FGE20_09960 or pdq:CL55_00015450 or mhad:B586_16720 or tpr:Tpau_2496.
- dGTP + Cytidine <-> CMP + H+ + dGDP in the cytosol. dGTP:cytidine 5'-phosphotransferase (EC 2.7.1.48), encoded by sor:SOR_1781 or scp:HMPREF0833_10768.
- Cytosine + Ribose 1-phosphate -> Cytidine + Phosphate in the cytosol. Cytidine:orthophosphate alpha-D-ribosyltransferase (EC 2.4.2.2), encoded by scf:Spaf_1222.
- H2O + H+ + Cytidine <-> NH3 + Uridine in the cytosol. Cytidine Deaminase (EC 3.5.4.5), encoded by sagp:V193_04415 or scp:HMPREF0833_10656.
- UTP + Cytidine <-> UDP + CMP + H+ in the cytosol. UTP:cytidine 5'-phosphotransferase (EC 2.7.1.48), encoded by sor:SOR_1781 or scp:HMPREF0833_10768.
- dUTP + Cytidine <-> CMP + H+ + dUDP in the cytosol. dUTP:cytidine 5'-phosphotransferase (EC 2.7.1.48), encoded by sor:SOR_1781 or scp:HMPREF0833_10768.
- ATP + Cytidine <-> ADP + CMP + H+ in the cytosol. ATP:cytidine 5'-phosphotransferase (EC 2.7.1.-, 2.7.1.213, 2.7.1.48), encoded by sor:SOR_1781 or scp:HMPREF0833_10768.
- GTP + Cytidine <-> GDP + CMP + H+ in the cytosol. GTP:cytidine 5'-phosphotransferase (EC 2.7.1.-, 2.7.1.48), encoded by sor:SOR_1781 or scp:HMPREF0833_10768.
- H2CO3 + H2O + 2 ATP + L-Glutamine -> Carbamoylphosphate + 2 ADP + Phosphate + L-Glutamate + 2 H+ in the cytosol. CARBPSYN-RXN (EC 6.3.5.5), encoded by stj:SALIVA_0508 or scp:HMPREF0833_10608 or scf:Spaf_1177 or ssr:SALIVB_1563 or haxi:HAALTHF_04080n.
- L-Aspartate + Carbamoylphosphate -> Phosphate + H+ + N-Carbamoyl-L-aspartate in the cytosol. ASPCARBTRANS-RXN (EC 2.1.3.2), encoded by scp:HMPREF0833_10610.
- N-Carbamoyl-L-aspartate + H+ <-> H2O + S-Dihydroorotate in the cytosol. Dihydroorotase (EC 3.5.2.3), encoded by scp:HMPREF0833_10424.
- S-Dihydroorotate + O2 -> Orotate + H2O2 in the cytosol. Dihydroorotate Dehydrogenase (Ambiguous) (EC 1.3.3.1, 1.3.98.1), encoded by scf:Spaf_1800.
- NAD + S-Dihydroorotate <-> NADH + H+ + Orotate in the cytosol. (S)-Dihydroorotate:Nad+ Oxidoreductase (EC 1.3.1.14, 1.3.3.2), encoded by pmx:PERMA_0405 or scp:HMPREF0833_10417.
- PPi + H+ + Orotidylic acid <-> PRPP + Orotate in the cytosol. OPRT (EC 2.4.2.10), encoded by scf:Spaf_0954.
- CMP + ATP + H+ <-> ADP + CDP in the cytosol. Cytidylate Kinase (EC 2.7.4.14, 2.7.4.25), encoded by scf:Spaf_0838.
- dCTP + H2O -> PPi + 2 H+ + dCMP in the cytosol. dCTP nucleotidohydrolase (EC 3.6.1.12, 3.6.1.65, 3.6.1.9), encoded by kqi:F1D05_37575.
- H2O + CMP -> Phosphate + Cytidine in the cytosol. Cytidine-5'-Monophosphate Phosphohydrolase (EC 3.1.3.5, 3.1.3.91), encoded by scf:Spaf_1712 or bih:BIP78_1623.
- Hydracrylic acid + NADP <-> 3-Oxopropanoate + NADPH + H+ in the cytosol. 3-Hydroxypropionate:Nadp+ Oxidoreductase (EC 1.1.1.-, 1.1.1.298), encoded by scf:Spaf_1632 or mut:GVT53_16195.
- H2O + ATP + L-Glutamine + UTP -> ADP + Phosphate + L-Glutamate + CTP + 2 H+ in the cytosol. CTP synthase (EC 6.3.4.2), encoded by hhm:BN341_18130 or scp:HMPREF0833_11892.
- ATP + NH3 + UTP -> ADP + Phosphate + CTP + 2 H+ in the cytosol. Utp:Ammonia Ligase (Adp-Forming) (EC 6.3.4.2), encoded by hhm:BN341_18130 or scp:HMPREF0833_11892.
- Orotidylic acid + H+ -> CO2 + UMP in the cytosol. ODCase (EC 4.1.1.23), encoded by scp:HMPREF0833_10418.

Genes: ssa:SSA_2046, scf:Spaf_1222, spoa:EQM13_03920, scp:HMPREF0833_10408, scp:HMPREF0833_10411, scp:HMPREF0833_10611, stc:str0523, sip:N597_06655, acu:Atc_2530, jpo:G7058_09485, sip:N597_02715, abi:Aboo_1160, scp:HMPREF0833_10199, ntr:B0W44_04475, scf:Spaf_1947, pbq:C3V37_07720, scp:HMPREF0833_11032, htq:FRZ44_51300, stj:SALIVA_0508, scp:HMPREF0833_10608, scf:Spaf_1177, ssr:SALIVB_1563, haxi:HAALTHF_04080n, scp:HMPREF0833_11996, elt:FGE20_09960, pdq:CL55_00015450, mhad:B586_16720, tpr:Tpau_2496, scf:Spaf_1800, scf:Spaf_0838, scp:HMPREF0833_10939, plan:A1s21148_00165, scf:Spaf_1536, scp:HMPREF0833_10424, kqi:F1D05_37575, pmx:PERMA_0405, scp:HMPREF0833_10417, scp:HMPREF0833_10309, scf:Spaf_1712, bih:BIP78_1623, scf:Spaf_1632, mut:GVT53_16195, scp:HMPREF0833_10610, hhm:BN341_18130, scp:HMPREF0833_11892, scp:HMPREF0833_10418, sagp:V193_04415, scp:HMPREF0833_10656, scp:HMPREF0833_10488, scp:HMPREF0833_10582, sor:SOR_1781, scp:HMPREF0833_10768, scf:Spaf_0954

Subsystem: Pyrimidine metabolism